# Protein translocation > peroxisome

Organism: Erigeron canadensis
Source: MapMan bin assignment (PLAZA 5.0)

Protein translocation > peroxisome > importomer translocation system (13):
ECA233G3416, ECA240G2624, ECA248G1190, ECA236G1275, ECA236G4327, ECA236G0808, ECA247G0604, ECA246G1615, ECA234G0421, ECA233G1223, ECA232G3264, ECA234G1597, ECA236G4570

Protein translocation > peroxisome > PEX19 insertion system (4):
ECA236G5005, ECA240G3289, ECA246G4025, ECA247G1153

Identifier: 23.4
Parent bin: Protein translocation
Child terms with annotated genes: Protein translocation > peroxisome > importomer translocation system (13); Protein translocation > peroxisome > PEX19 insertion system (4)
